L-phenylalanine biosynthesis in Burkholderia plantarii

Class: Amino-acid biosynthesis. Proteins placed by automatic annotation (unreviewed entries).

Sub-pathway: phenylpyruvate from prephenate
Step 1 of 1: prephenate dehydratase (EC 4.2.1.51); chorismate mutase (EC 5.4.99.5). Genes: pheA (BGL_1c09110, A0A0B6RWM6), BGL_1c08020 (A0A0B6RZF6)
  prephenate + H(+) = 3-phenylpyruvate + CO2 + H2O [RHEA:21648]
  chorismate = prephenate [RHEA:13897]
